(R)-pantothenate biosynthesis in Litoreibacter meonggei

Class: Cofactor biosynthesis. Proteins placed by automatic annotation (unreviewed entries).

Sub-pathway: (R)-pantoate from 3-methyl-2-oxobutanoate
Step 1 of 2: 3-methyl-2-oxobutanoate hydroxymethyltransferase (EC 2.1.2.11). Genes: panB (BCF46_1991, A0A497WL11)
  (6R)-5,10-methylene-5,6,7,8-tetrahydrofolate + 3-methyl-2-oxobutanoate + H2O = 2-dehydropantoate + (6S)-5,6,7,8-tetrahydrofolate [RHEA:11824]

Sub-pathway: (R)-pantothenate from (R)-pantoate and beta-alanine
Step 1 of 1: pantoate--beta-alanine ligase (AMP-forming) (EC 6.3.2.1). Genes: panC (BCF46_1992, A0A497WKQ8)
  (R)-pantoate + beta-alanine + ATP = (R)-pantothenate + AMP + diphosphate + H(+) [RHEA:10912]
